Organism: Aster yellows witches-broom phytoplasma AYWB, genome GCF_000012225.1 (Mycoplasmota); 1 of 11 orthologous groups of one pathway present.

- ThiI, Adenylyl- and sulfurtransferase ThiI (COG0301; EC 2.8.1.4): AYWB_RS02845 (WP_041639913.1, 430 aa)
  [ThiI sulfur-carrier protein]-S-sulfanyl-L-cysteine + a uridine in tRNA + 2 reduced [2Fe-2S]-[ferredoxin] + ATP + H(+) = [ThiI sulfur-carrier protein]-L-cysteine + a 4-thiouridine in tRNA + 2 oxidized [2Fe-2S]-[ferredoxin] + AMP + diphosphate
Not found in this genome: ThiC (COG0422), ThiD (COG0351), ThiS (COG2104), ThiE (COG0352), ThiG (COG2022), ThiH (COG1060), ThiL (COG0611), ThiM (COG2145), ThiN (COG1564), ThiR (COG1992)

Pathway or system: Thiamine biosynthesis.
